Phosphatidylglycerol biosynthesis in Brugia malayi

Class: Phospholipid metabolism. Proteins placed by automatic annotation (unreviewed entries).

Sub-pathway: phosphatidylglycerol from CDP-diacylglycerol
Step 1 of 2: CDP-diacylglycerol--glycerol-3-phosphate 1-phosphatidyltransferase (EC 2.7.8.5). Genes: Bm1_19760 (A0A1I9G3Y8)
  a CDP-1,2-diacyl-sn-glycerol + sn-glycerol 3-phosphate = a 1,2-diacyl-sn-glycero-3-phospho-(1'-sn-glycero-3'-phosphate) + CMP + H(+) [RHEA:12593]
